KBase model GCF_000263735.1: L-lysine biosynthesis V
Organism: Pyrococcus sp. ST04
4 reactions and 4 genes.
The model file names no subsystems; reactions are grouped by the subsystem or pathway that their identifiers have in BiGG, VMH, KEGG or MetaCyc, so a group may be only a fragment of its pathway.

1. N2-acetyl-L-aminoadipate kinase (rxn04657_c0), EC 2.7.2.-
   ATP + N2-Acetyl-L-aminoadipate ⇌ ADP + N2-Acetyl-L-aminoadipyl-delta-phosphate  (cytosol)
   Genes: PY04_RS08550

2. rxn04658 (rxn04658_c0), EC 1.2.1.-
   NADPH + H+ + N2-Acetyl-L-aminoadipyl-delta-phosphate → NADP + Phosphate + N2-Acetyl-L-aminoadipate semialdehyde  (cytosol)
   Genes: argC [PY04_RS08555]

3. rxn04659 (rxn04659_c0), EC 2.6.1.-
   L-Glutamate + N2-Acetyl-L-aminoadipate semialdehyde ⇌ 2-Oxoglutarate + N2-Acetyl-L-lysine  (cytosol)
   Genes: PY04_RS08545

4. rxn04660 (rxn04660_c0), EC 3.5.1.-
   H2O + N2-Acetyl-L-lysine ⇌ Acetate + L-Lysine  (cytosol)
   Genes: PY04_RS08540

Genes: PY04_RS08550, PY04_RS08545, PY04_RS08540, argC